UDP-4-deoxy-4-formamido-beta-L-arabinose biosynthesis in Salmonella bongori serovar 66:z41:- str. SA19983605

Class: Nucleotide-sugar biosynthesis. Proteins placed by automatic annotation (unreviewed entries).

Sub-pathway: UDP-4-deoxy-4-formamido-beta-L-arabinose from UDP-alpha-D-glucuronate
Step 1 of 3: UDP-4-amino-4-deoxy-L-arabinose formyltransferase (EC 2.1.2.13); UDP-glucuronic acid oxidase (UDP-4-keto-hexauronic acid decarboxylating) (EC 1.1.1.305). Genes: arnA (LFZ56_07225, A0A248K726)
  UDP-4-amino-4-deoxy-beta-L-arabinose + (6R)-10-formyltetrahydrofolate = UDP-4-deoxy-4-formamido-beta-L-arabinose + (6S)-5,6,7,8-tetrahydrofolate + H(+) [RHEA:24706]
  UDP-alpha-D-glucuronate + NAD(+) = UDP-beta-L-threo-pentopyranos-4-ulose + CO2 + NADH [RHEA:24702]
Step 2 of 3: UDP-4-amino-4-deoxy-L-arabinose aminotransferase (EC 2.6.1.87). Genes: arnB (LFZ56_07235, A0A248K7K5)
  UDP-4-amino-4-deoxy-beta-L-arabinose + 2-oxoglutarate = UDP-beta-L-threo-pentopyranos-4-ulose + L-glutamate [RHEA:24710]
